Organism: Glycine max
Source: MapMan bin assignment (MapMan store resource 533)

Genes assigned to this bin (3):
- LOC100811574 (diphthine methyltransferase homolog)
- LOC100803883 (diphthine methyltransferase homolog)
- LOC100787828 (diphthine methyltransferase homolog)

MapMan bin: Protein biosynthesis > translation elongation > eEF2 mRNA-translocation factor activity > regulatory eEF2 diphthamide-modification > diphthine amidation accessory protein (DPH7)
Identifier: 17.4.2.2.7
Parent bin: Protein biosynthesis > translation elongation > eEF2 mRNA-translocation factor activity > regulatory eEF2 diphthamide-modification
